L-methionine biosynthesis via de novo pathway in Marinobacter segnicrescens

Class: Amino-acid biosynthesis. Proteins placed by automatic annotation (unreviewed entries).

Sub-pathway: L-homoserine from L-aspartate
Step 1 of 3: aspartate kinase (EC 2.7.2.4). Genes: SAMN04487962_101244 (A0A1H9YM82)
  L-aspartate + ATP = 4-phospho-L-aspartate + ADP [RHEA:23776]
Step 2 of 3: aspartate-semialdehyde dehydrogenase (EC 1.2.1.11). Genes: SAMN04487962_10669 (A0A1I0CZI7)
  L-aspartate 4-semialdehyde + phosphate + NADP(+) = 4-phospho-L-aspartate + NADPH + H(+) [RHEA:24284]
Step 3 of 3: homoserine dehydrogenase (EC 1.1.1.3). Genes: SAMN04487962_103194 (A0A1I0B227)
  L-homoserine + NAD(+) = L-aspartate 4-semialdehyde + NADH + H(+) [RHEA:15757]

Sub-pathway: O-succinyl-L-homoserine from L-homoserine
Step 1 of 1: homoserine O-succinyltransferase (EC 2.3.1.46). Genes: metXS (SAMN04487962_11235, A0A1I0FBU3)
  L-homoserine + succinyl-CoA = O-succinyl-L-homoserine + CoA [RHEA:22008]

Sub-pathway: L-homocysteine from O-succinyl-L-homoserine
Step 1 of 1. Genes: metZ (SAMN04487962_10680, A0A1I0D0Y2)
  O-succinyl-L-homoserine + hydrogen sulfide = L-homocysteine + succinate [RHEA:27826]

Sub-pathway: L-methionine from L-homocysteine (MetE route)
Step 1 of 1: 5-methyltetrahydropteroyltriglutamate--homocysteine S-methyltransferase (EC 2.1.1.14). Genes: metE (SAMN04487962_107137, A0A1I0DLT1)
  5-methyltetrahydropteroyltri-L-glutamate + L-homocysteine = tetrahydropteroyltri-L-glutamate + L-methionine [RHEA:21196]

Sub-pathway: L-methionine from L-homocysteine (MetH route)
Step 1 of 1: methionine synthase (EC 2.1.1.13). Genes: SAMN04487962_106106 (A0A1I0D292)
  (6S)-5-methyl-5,6,7,8-tetrahydrofolate + L-homocysteine = (6S)-5,6,7,8-tetrahydrofolate + L-methionine [RHEA:11172]
